Organism: Zea mays
Source: MapMan bin assignment (MapMan store resource 537)

Genes assigned to this bin (2):
- LOC100382191 (uncharacterized LOC100382191)
- LOC100383266 (uncharacterized LOC100383266)

MapMan bin: Phytohormone action > abscisic acid > perception and signalling > perception modulator (ABAR)
Identifier: 11.1.2.6
Parent bin: Phytohormone action > abscisic acid > perception and signalling
